# Lysine degradation - Sinorhizobium sojae
KEGG pathway esj00310
Organism: Sinorhizobium sojae (Prokaryotes > Bacteria > Alphaproteobacteria > Sinorhizobium)
The steps and any description are KEGG's general ones. This genome's genes are matched to them by orthology.
Class: Metabolism > Amino acid metabolism

Reactions:
5-Oxopentanoate <=> Glutarate. 5-Oxopentanoate + NAD+ + H2O <=> Glutarate + NADH + H+ (R02401, EC 1.2.1.20). Catalysed by succinate-semialdehyde dehydrogenase / glutarate-semialdehyde dehydrogenase: SJ05684_c33820, SJ05684_b52410, SJ05684_b49380, SJ05684_b53440, SJ05684_b51940.
(S)-2-Hydroxyglutarate => 2-Oxoglutarate. (S)-2-Hydroxyglutarate + Quinone <=> 2-Oxoglutarate + Hydroquinone (R12217, EC 1.1.5.13). Catalysed by (S)-2-hydroxyglutarate dehydrogenase: SJ05684_b60060.
Glutaryl-CoA => Crotonoyl-CoA. Glutaryl-CoA + Electron-transferring flavoprotein <=> Crotonoyl-CoA + Reduced electron-transferring flavoprotein + CO2 (R02488, EC 1.3.8.6). Catalysed by glutaryl-CoA dehydrogenase: SJ05684_b58320.
Crotonoyl-CoA => (S)-3-Hydroxybutanoyl-CoA. (S)-3-Hydroxybutanoyl-CoA <=> Crotonoyl-CoA + H2O (R03026, EC 4.2.1.17). Catalysed by enoyl-CoA hydratase: SJ05684_c37040; 3-hydroxyacyl-CoA dehydrogenase / enoyl-CoA hydratase / 3-hydroxybutyryl-CoA epimerase: SJ05684_b46710, SJ05684_c01390.
(S)-3-Hydroxybutanoyl-CoA <=> Acetoacetyl-CoA. (S)-3-Hydroxybutanoyl-CoA + NAD+ <=> Acetoacetyl-CoA + NADH + H+ (R01975, EC 1.1.1.35). Catalysed by 3-hydroxyacyl-CoA dehydrogenase / enoyl-CoA hydratase / 3-hydroxybutyryl-CoA epimerase: SJ05684_b46710, SJ05684_c01390.
Acetoacetyl-CoA => Acetyl-CoA. 2 Acetyl-CoA <=> CoA + Acetoacetyl-CoA (R00238, EC 2.3.1.9). Catalysed by acetyl-CoA C-acetyltransferase: SJ05684_c04880, SJ05684_b46700, SJ05684_c01400, SJ05684_c32930, SJ05684_c29520.
D-Lysine <=> 6-Amino-2-oxohexanoate (R13034). Catalysed by D-lysine oxidase: SJ05684_c03400.
L-Pipecolate => (S)-2,3,4,5-Tetrahydropyridine-2-carboxylate. (S)-2,3,4,5-Tetrahydropyridine-2-carboxylate <=> L-Pipecolate (R08414). Catalysed by L-pipecolate oxidase: SJ05684_c22960.
2-Oxoadipate => (R)-2-Hydroxyglutarate. 2-Oxoadipate + Oxygen <=> (R)-2-Hydroxyglutarate + CO2 (R13011, EC 1.13.11.93). Catalysed by 2-oxoadipate dioxygenase/decarboxylase: SJ05684_c33140.
[Dihydrolipoyllysine-residue succinyltransferase] S-glutaryldihydrolipoyllysine => Glutaryl-CoA. Glutaryl-CoA + Enzyme N6-(dihydrolipoyl)lysine <=> CoA + [Dihydrolipoyllysine-residue succinyltransferase] S-glutaryldihydrolipoyllysine (R02571, EC 2.3.1.61). Catalysed by 2-oxoglutarate dehydrogenase E2 component (dihydrolipoamide succinyltransferase): SJ05684_b47260, SJ05684_c31310.
Enzyme N6-(dihydrolipoyl)lysine => Enzyme N6-(lipoyl)lysine. Enzyme N6-(dihydrolipoyl)lysine + NAD+ <=> Enzyme N6-(lipoyl)lysine + NADH + H+ (R07618, EC 1.8.1.4). Catalysed by dihydrolipoyl dehydrogenase: SJ05684_c12930, SJ05684_c29510, SJ05684_c31270.
L-Lysine <=> (3S)-3,6-Diaminohexanoate (R00461, EC 5.4.3.2). Catalysed by lysine 2,3-aminomutase: SJ05684_c36140.
D-Lysine <=> 6-Amino-2-oxohexanoate. D-Lysine + 2-Oxo acid <=> 6-Amino-2-oxohexanoate + D-Amino acid (R02851, EC 2.6.1.21). Catalysed by D-alanine transaminase: SJ05684_c13080.
L-Hydroxylysine => 5-Phosphooxy-L-lysine. GTP + L-Hydroxylysine <=> GDP + 5-Phosphooxy-L-lysine (R03378, EC 2.7.1.81). Catalysed by hydroxylysine kinase: SJ05684_b53200.
4-Trimethylammoniobutanal => 4-Trimethylammoniobutanoate. 4-Trimethylammoniobutanal + NAD+ + H2O <=> 4-Trimethylammoniobutanoate + NADH + H+ (R03283, EC 1.2.1.3). Catalysed by aldehyde dehydrogenase (NAD+): SJ05684_b46980, SJ05684_b54640, SJ05684_c25990, SJ05684_b49400.

Other genes on the map:
SJ05684_c33160: Aldehyde dehydrogenase
